Coenzyme A biosynthesis in Falsochrobactrum shanghaiense

Class: Cofactor biosynthesis. Proteins placed by automatic annotation (unreviewed entries).

Sub-pathway: CoA from (R)-pantothenate
Step 1 of 5: pantothenate kinase (EC 2.7.1.33). Genes: coaA (DKP76_03080, A0A316JFY4)
  (R)-pantothenate + ATP = (R)-4'-phosphopantothenate + ADP + H(+) [RHEA:16373]
Step 3 of 5: phosphopantothenoylcysteine decarboxylase (EC 4.1.1.36); phosphopantothenate--cysteine ligase (CTP) (EC 6.3.2.5). Genes: coaBC (DKP76_14610, A0A316J6D9)
  N-[(R)-4-phosphopantothenoyl]-L-cysteine + H(+) = (R)-4'-phosphopantetheine + CO2 [RHEA:16793]
  (R)-4'-phosphopantothenate + L-cysteine + CTP = N-[(R)-4-phosphopantothenoyl]-L-cysteine + CMP + diphosphate + H(+) [RHEA:19397]
Step 4 of 5: pantetheine-phosphate adenylyltransferase (EC 2.7.7.3). Genes: coaD (DKP76_08895, A0A316J9E0)
  (R)-4'-phosphopantetheine + ATP + H(+) = 3'-dephospho-CoA + diphosphate [RHEA:19801]
Step 5 of 5: dephospho-CoA kinase (EC 2.7.1.24). Genes: coaE (DKP76_03165, A0A316JG45)
  3'-dephospho-CoA + ATP = ADP + CoA + H(+) [RHEA:18245]
